Pathway: Biosynthesis of unsaturated fatty acids - Candidatus Kaistella beijingensis
KEGG pathway kbe01040
Organism: Candidatus Kaistella beijingensis (Prokaryotes > Bacteria > Bacteroidota > Kaistella)
The steps and any description are KEGG's general ones. This genome's genes are matched to them by orthology.
Class: Metabolism > Lipid metabolism

Reactions
  Octadecanoyl-[acyl-carrier protein] => Oleoyl-[acyl-carrier protein]. Octadecanoyl-[acyl-carrier protein] + 2 Reduced ferredoxin + Oxygen + 2 H+ <=> Oleoyl-[acyl-carrier protein] + 2 Oxidized ferredoxin + 2 H2O (R03370, EC 1.14.19.2). Catalysed by acyl-[acyl-carrier protein] desaturase: J4771_02465.
  Stearoyl-CoA => Oleoyl-CoA. Stearoyl-CoA + 2 Ferrocytochrome b5 + Oxygen + 2 H+ <=> Oleoyl-CoA + 2 Ferricytochrome b5 + 2 H2O (R02222, EC 1.14.19.1). Catalysed by stearoyl-CoA desaturase (Delta-9 desaturase): J4771_12330.
  Palmitoyl-CoA => Palmitoleoyl-CoA. Palmitoyl-CoA + 2 Ferrocytochrome b5 + Oxygen + 2 H+ <=> Palmitoleoyl-CoA + 2 Ferricytochrome b5 + 2 H2O (R12173, EC 1.14.19.1). Catalysed by stearoyl-CoA desaturase (Delta-9 desaturase): J4771_12330.
